Organism: Thalictrum thalictroides. Proteins placed by automatic annotation (unreviewed entries).

Member: L-gulonolactone oxidase (EC 1.1.3.8). Genes: FRX31_033402 (A0A7J6UWZ6), FRX31_032770 (A0A7J6UYY5)
  L-gulono-1,4-lactone + O2 = L-ascorbate + H2O2 + H(+) [RHEA:32363]
Other members. Genes: FRX31_027063 (A0A7J6VE36)

Pathway: L-ascorbate biosynthesis (cofactor biosynthesis) in Thalictrum thalictroides.
